MapMan bin: Lipid metabolism > lipid A biosynthesis > UDP-3-O-acyl N-acetylglucosamine deacetylase (LpxC)
Species: Oryza alta
Database: MapMan bin assignment (PLAZA 5.0)
Identifier: 5.6.2
Parent bin: Lipid metabolism > lipid A biosynthesis

Genes assigned to this bin (2):
- GWHGAZTO022856
- GWHGAZTO001263
